Organism: Pandion haliaetus. Proteins placed by automatic annotation (unreviewed entries).

Member: NAD(P)H oxidase (H2O2-forming) (EC 1.6.3.1). Genes: Duox2 (PANHAL_R00334, A0A7L2WM30)
  NADPH + O2 + H(+) = H2O2 + NADP(+) [RHEA:11260]
  NADH + O2 + H(+) = H2O2 + NAD(+) [RHEA:11264]

Pathway: thyroid hormone biosynthesis (hormone biosynthesis) in Pandion haliaetus.
